One subsystem of EMBL GEMs Nitratiruptor tergarcus DSM 16512, a genome-scale metabolic model of Nitratiruptor tergarcus DSM 16512: 3 reactions and 2 genes.
The model file names no subsystems; reactions are grouped by the subsystem or pathway that their identifiers have in BiGG, VMH, KEGG or MetaCyc, so a group may be only a fragment of its pathway.

- Acetyl-CoA + H2O + 2,3,4,5-Tetrahydrodipicolinate → CoA + N-Acetyl-L-2-amino-6-oxopimelate in the cytosol. L-2,3,4,5-tetrahydrodipicolinate N2-acetyltransferase (EC 2.3.1.89), encoded by WP_084276325.1.
- L-Glutamate + N-Acetyl-L-2-amino-6-oxopimelate ⇌ 2-Oxoglutarate + N6-Acetyl-LL-2,6-diaminoheptanedioate in the cytosol. E N-acetyl-L,L-diaminopimelate aminotransferase (EC 2.6.1.-), encoded by WP_084276125.1.
- H2O + N6-Acetyl-LL-2,6-diaminoheptanedioate ⇌ LL-2,6-Diaminoheptanedioate + Acetate in the cytosol. N-acetyl-L,L-diaminopimelate deacetylase (EC 3.5.1.47), no gene assigned.

Subsystem: Lysine biosynthesis